One subsystem of EMBL GEMs Photorhabdus temperata subsp thracensis DSM 15199, a genome-scale metabolic model of Photorhabdus temperata subsp thracensis DSM 15199: 17 reactions and 17 genes.
The model file names no subsystems; reactions are grouped by the subsystem or pathway that their identifiers have in BiGG, VMH, KEGG or MetaCyc, so a group may be only a fragment of its pathway.

reaction | equation | compartment | EC | gene rule | PMID
S-adenosylhomocysteine nucleosidase | S-Adenosyl-L-homocysteine + H2O -> Adenine + S-Ribosyl-L-homocysteine | cytosol | 3.2.2.9 | WP_046973989.1 or WP_046973990.1 | -
S-ribosylhomocysteine cleavage enzyme | S-Ribosyl-L-homocysteine -> 4,5-dihydroxy-2,3-pentanedione + L-Homocysteine | cytosol | 4.4.1.21 | WP_046973689.1 | -
4,5-dihydroxy-2,3-pentanedione cyclization (spontaneous) | 4,5-dihydroxy-2,3-pentanedione -> H2O + 4-hydroxy-5-methyl-3(2H)-furanone | cytosol | - | none (spontaneous) | -
Cystathionine beta synthase | L-Homocysteine + L-Serine -> L-Cystathionine + H2O | cytosol | 4.2.1.22 | WP_046974184.1 or WP_052760786.1 | -
Cystathionine g lyase | L-Cystathionine + H2O -> 2-Oxobutanoate + L-Cysteine + Ammonium | cytosol | 4.4.1.1 | WP_046974183.1 | -
O-succinylhomoserine lyase (L-cysteine) | L-Cysteine + O-Succinyl-L-homoserine -> L-Cystathionine + H+ + Succinate | cytosol | 2.5.1.48 | WP_046974434.1 | -
Cystathionine b-lyase | L-Cystathionine + H2O -> L-Homocysteine + Ammonium + Pyruvate | cytosol | 4.4.1.8 | WP_046974802.1 or WP_046975360.1 | -
Methionine synthase | 5-Methyltetrahydrofolate + L-Homocysteine -> H+ + L-Methionine + 5,6,7,8-Tetrahydrofolate | cytosol | 2.1.1.13 | WP_046976821.1 | -
Methionine adenosyltransferase | ATP + H2O + L-Methionine -> S-Adenosyl-L-methionine + Phosphate + Diphosphate | cytosol | 2.5.1.6 | WP_046975506.1 | -
Methionine g lyase | H2O + L-Methionine -> 2-Oxobutanoate + Ammonium + Methanethiol | cytosol | 4.4.1.11 | WP_046976899.1 | -
Methionine oxidation (spontaneous) | Hydrogen peroxide + L-Methionine -> H2O + L-Methionine Sulfoxide | cytosol | - | none (spontaneous) | -
L-methionine-S-oxide reductase | L-Methionine Sulfoxide + Reduced thioredoxin -> H2O + L-Methionine + Oxidized thioredoxin | cytosol | 1.8.4.14 | WP_046974376.1 and WP_046974853.1 | -
METS | 5-Methyltetrahydrofolate + L-Homocysteine -> L-Methionine + 5,6,7,8-Tetrahydrofolate | cytosol | 2.1.1.13 | WP_046976821.1 | -
Homoserine O trans acetylase | Acetyl-CoA + L-Homoserine <-> Coenzyme A + O Acetyl L homoserine | cytosol | 2.3.1.31 | - | -
O acetylhomoserine  thiol  lyase | Hydrogen sulfide + O Acetyl L homoserine -> Acetate + H+ + L-Homocysteine | cytosol | 2.5.1.49 | WP_046975404.1 | -
Homoserine O-succinyltransferase | L-Homoserine + Succinyl-CoA -> Coenzyme A + O-Succinyl-L-homoserine | cytosol | 2.3.1.46 | WP_046974235.1 | -
L-methionine-R-sulfoxide reductase | L-methionine-R-sulfoxide + Reduced thioredoxin -> H2O + L-Methionine + Oxidized thioredoxin | cytosol | 1.8.4.14 | WP_046974376.1 and WP_046976076.1 | -

Genes: WP_046973989.1, WP_046973990.1, WP_046975404.1, WP_046974183.1, WP_046974802.1, WP_046975360.1, WP_046974184.1, WP_052760786.1, WP_046974235.1, WP_046975506.1, WP_046976899.1, WP_046976821.1, WP_046974376.1, WP_046974853.1, WP_046976076.1, WP_046973689.1, WP_046974434.1

Subsystem: Methionine Metabolism